Organism: Marinilabilia rubra. Proteins placed by automatic annotation (unreviewed entries).

Member: trehalose-phosphatase (EC 3.1.3.12). Genes: otsB (DDZ16_16830, A0A2U2B557)
  alpha,alpha-trehalose 6-phosphate + H2O = alpha,alpha-trehalose + phosphate [RHEA:23420]
Other members. Genes: treZ (DDZ16_04980, A0A2U2BB58)

Pathway: trehalose biosynthesis (glycan biosynthesis) in Marinilabilia rubra.
